# PEQU_41555 targets

Organism: Phalaenopsis equestris
Source: PlantRegMap

Genes with the motif in their promoter (877):
PEQU_00003, PEQU_00004, PEQU_00032, PEQU_00088, PEQU_00145, PEQU_00219, PEQU_00263, PEQU_00282, PEQU_00310, PEQU_00339, PEQU_00420, PEQU_00477, PEQU_00510, PEQU_00540, PEQU_00588, PEQU_00666, PEQU_00701, PEQU_00706, PEQU_00750, PEQU_00756, PEQU_00809, PEQU_00861, PEQU_00888, PEQU_00927, PEQU_00949,
PEQU_00967, PEQU_00973, PEQU_01039, PEQU_01041, PEQU_01204, PEQU_01214, PEQU_01226, PEQU_01240, PEQU_01265, PEQU_01289, PEQU_01358, PEQU_01373, PEQU_01383, PEQU_01397, PEQU_01448, PEQU_01586, PEQU_01694, PEQU_01798, PEQU_01815, PEQU_01877, PEQU_01916, PEQU_01917, PEQU_02022, PEQU_02024, PEQU_02077,
PEQU_02155, PEQU_02230, PEQU_02265, PEQU_02313, PEQU_02316, PEQU_02331, PEQU_02333, PEQU_02359, PEQU_02391, PEQU_02427, PEQU_02509, PEQU_02616, PEQU_02617, PEQU_02626, PEQU_02628, PEQU_02654, PEQU_02684, PEQU_02775, PEQU_02815, PEQU_02840, PEQU_02851, PEQU_02914, PEQU_02925, PEQU_02932, PEQU_02968,
PEQU_02993, PEQU_02996, PEQU_03042, PEQU_03056, PEQU_03090, PEQU_03121, PEQU_03134, PEQU_03200, PEQU_03206, PEQU_03244, PEQU_03313, PEQU_03393, PEQU_03465, PEQU_03501, PEQU_03570, PEQU_03635, PEQU_03652, PEQU_03737, PEQU_03778, PEQU_03812, PEQU_03822, PEQU_03832, PEQU_03871, PEQU_03904, PEQU_03939,
PEQU_04064, PEQU_04222, PEQU_04281, PEQU_04356, PEQU_04424, PEQU_04480, PEQU_04525, PEQU_04559, PEQU_04594, PEQU_04747, PEQU_04752, PEQU_04809, PEQU_04863, PEQU_04882, PEQU_04957, PEQU_04960, PEQU_05063, PEQU_05091, PEQU_05245, PEQU_05277, PEQU_05286, PEQU_05287, PEQU_05289, PEQU_05295, PEQU_05325,
PEQU_05326, PEQU_05344, PEQU_05466, PEQU_05512, PEQU_05550, PEQU_05562, PEQU_05564, PEQU_05565, PEQU_05656, PEQU_05686, PEQU_05694, PEQU_05697, PEQU_05717, PEQU_05735, PEQU_05782, PEQU_05784, PEQU_05829, PEQU_05850, PEQU_05926, PEQU_05969, PEQU_05987, PEQU_06016, PEQU_06054, PEQU_06160, PEQU_06172,
PEQU_06176, PEQU_06182, PEQU_06206, PEQU_06296, PEQU_06577, PEQU_06622, PEQU_06640, PEQU_06812, PEQU_06852, PEQU_06901, PEQU_07019, PEQU_07032, PEQU_07111, PEQU_07134, PEQU_07194, PEQU_07195, PEQU_07239, PEQU_07278, PEQU_07299, PEQU_07313, PEQU_07315, PEQU_07453, PEQU_07486, PEQU_07575, PEQU_07585,
PEQU_07745, PEQU_07750, PEQU_07781, PEQU_07795, PEQU_07836, PEQU_07905, PEQU_08115, PEQU_08163, PEQU_08184, PEQU_08228, PEQU_08286, PEQU_08296, PEQU_08396, PEQU_08399, PEQU_08429, PEQU_08443, PEQU_08528, PEQU_08588, PEQU_08641, PEQU_08671, PEQU_08731, PEQU_08735, PEQU_08740, PEQU_08803, PEQU_08841,
PEQU_08851, PEQU_08953, PEQU_08958, PEQU_08979, PEQU_09113, PEQU_09121, PEQU_09306, PEQU_09322, PEQU_09327, PEQU_09408, PEQU_09447, PEQU_09470, PEQU_09639, PEQU_09694, PEQU_09731, PEQU_09882, PEQU_09892, PEQU_09975, PEQU_09995, PEQU_10040, PEQU_10081, PEQU_10093, PEQU_10114, PEQU_10128, PEQU_10273,
PEQU_10401, PEQU_10429, PEQU_10601, PEQU_10612, PEQU_10613, PEQU_10616, PEQU_10642, PEQU_10651, PEQU_10676, PEQU_10679, PEQU_10699, PEQU_10718, PEQU_10760, PEQU_10821, PEQU_10986, PEQU_11037, PEQU_11044, PEQU_11070, PEQU_11072, PEQU_11179, PEQU_11185, PEQU_11191, PEQU_11193, PEQU_11220, PEQU_11261,
PEQU_11262, PEQU_11275, PEQU_11302, PEQU_11303, PEQU_11355, PEQU_11415, PEQU_11445, PEQU_11532, PEQU_11553, PEQU_11635, PEQU_11659, PEQU_11697, PEQU_11700, PEQU_11722, PEQU_11820, PEQU_11843, PEQU_11876, PEQU_11899, PEQU_11914, PEQU_11923, PEQU_11954, PEQU_11979, PEQU_12093, PEQU_12099, PEQU_12103,
PEQU_12244, PEQU_12253, PEQU_12300, PEQU_12301, PEQU_12306, PEQU_12312, PEQU_12341, PEQU_12349, PEQU_12362, PEQU_12402, PEQU_12548, PEQU_12560, PEQU_12589, PEQU_12653, PEQU_12658, PEQU_12735, PEQU_12812, PEQU_12818, PEQU_12873, PEQU_12915, PEQU_12931, PEQU_12960, PEQU_13000, PEQU_13027, PEQU_13087,
PEQU_13125, PEQU_13183, PEQU_13196, PEQU_13249, PEQU_13286, PEQU_13293, PEQU_13297, PEQU_13317, PEQU_13376, PEQU_13403, PEQU_13447, PEQU_13520, PEQU_13530, PEQU_13544, PEQU_13591, PEQU_13692, PEQU_13719, PEQU_13725, PEQU_13751, PEQU_13806, PEQU_13813, PEQU_13822, PEQU_13850, PEQU_13859, PEQU_13890,
PEQU_14004, PEQU_14007, PEQU_14045, PEQU_14089, PEQU_14103, PEQU_14162, PEQU_14211, PEQU_14213, PEQU_14223, PEQU_14255, PEQU_14293, PEQU_14295, PEQU_14351, PEQU_14471, PEQU_14529, PEQU_14536, PEQU_14556, PEQU_14568, PEQU_14569, PEQU_14592, PEQU_14710, PEQU_14713, PEQU_14733, PEQU_14806, PEQU_14847,
PEQU_14852, PEQU_14864, PEQU_14868, PEQU_14890, PEQU_14952, PEQU_14967, PEQU_15044, PEQU_15066, PEQU_15101, PEQU_15155, PEQU_15235, PEQU_15335, PEQU_15471, PEQU_15502, PEQU_15515, PEQU_15533, PEQU_15591, PEQU_15675, PEQU_15731, PEQU_15762, PEQU_15811, PEQU_15812, PEQU_15837, PEQU_15902, PEQU_15931,
PEQU_16035, PEQU_16092, PEQU_16118, PEQU_16150, PEQU_16237, PEQU_16317, PEQU_16333, PEQU_16374, PEQU_16397, PEQU_16408, PEQU_16432, PEQU_16459, PEQU_16473, PEQU_16502, PEQU_16525, PEQU_16582, PEQU_16620, PEQU_16686, PEQU_16694, PEQU_16752, PEQU_16848, PEQU_16849, PEQU_16854, PEQU_16986, PEQU_16995,
PEQU_17015, PEQU_17042, PEQU_17194, PEQU_17256, PEQU_17265, PEQU_17276, PEQU_17281, PEQU_17316, PEQU_17427, PEQU_17463, PEQU_17473, PEQU_17480, PEQU_17504, PEQU_17507, PEQU_17548, PEQU_17563, PEQU_17608, PEQU_17666, PEQU_17748, PEQU_17856, PEQU_17857, PEQU_17988, PEQU_17989, PEQU_17994, PEQU_18035,
PEQU_18059, PEQU_18109, PEQU_18173, PEQU_18192, PEQU_18228, PEQU_18229, PEQU_18274, PEQU_18299, PEQU_18314, PEQU_18340, PEQU_18341, PEQU_18396, PEQU_18435, PEQU_18476, PEQU_18501, PEQU_18513, PEQU_18542, PEQU_18645, PEQU_18649, PEQU_18650, PEQU_18652, PEQU_18656, PEQU_18673, PEQU_18759, PEQU_18779,
PEQU_18809, PEQU_18823, PEQU_18844, PEQU_18849, PEQU_18868, PEQU_18962, PEQU_19077, PEQU_19152, PEQU_19154, PEQU_19278, PEQU_19305, PEQU_19309, PEQU_19459, PEQU_19494, PEQU_19527, PEQU_19578, PEQU_19613, PEQU_19620, PEQU_19714, PEQU_19716, PEQU_19759, PEQU_19767, PEQU_19811, PEQU_19916, PEQU_19966,
PEQU_20092, PEQU_20102, PEQU_20144, PEQU_20180, PEQU_20260, PEQU_20319, PEQU_20405, PEQU_20408, PEQU_20446, PEQU_20493, PEQU_20497, PEQU_20509, PEQU_20638, PEQU_20639, PEQU_20655, PEQU_20725, PEQU_20727, PEQU_20734, PEQU_20762, PEQU_20781, PEQU_20819, PEQU_20823, PEQU_20824, PEQU_20963, PEQU_21026,
PEQU_21029, PEQU_21062, PEQU_21085, PEQU_21120, PEQU_21139, PEQU_21161, PEQU_21229, PEQU_21280, PEQU_21334, PEQU_21384, PEQU_21416, PEQU_21460, PEQU_21465, PEQU_21466, PEQU_21470, PEQU_21480, PEQU_21521, PEQU_21559, PEQU_21650, PEQU_21702, PEQU_21752, PEQU_21821, PEQU_21834, PEQU_21861, PEQU_21894,
PEQU_21896, PEQU_21968, PEQU_21997, PEQU_22001, PEQU_22052, PEQU_22053, PEQU_22085, PEQU_22087, PEQU_22104, PEQU_22105, PEQU_22165, PEQU_22281, PEQU_22340, PEQU_22354, PEQU_22426, PEQU_22543, PEQU_22551, PEQU_22556, PEQU_22686, PEQU_22717, PEQU_22740, PEQU_22780, PEQU_22784, PEQU_22818, PEQU_22829,
PEQU_22852, PEQU_22859, PEQU_22862, PEQU_22980, PEQU_23015, PEQU_23067, PEQU_23150, PEQU_23164, PEQU_23170, PEQU_23216, PEQU_23281, PEQU_23284, PEQU_23309, PEQU_23382, PEQU_23402, PEQU_23435, PEQU_23447, PEQU_23454, PEQU_23485, PEQU_23494, PEQU_23560, PEQU_23566, PEQU_23593, PEQU_23597, PEQU_23635,
PEQU_23760, PEQU_23867, PEQU_23871, PEQU_23877, PEQU_23903, PEQU_23966, PEQU_24070, PEQU_24085, PEQU_24194, PEQU_24195, PEQU_24258, PEQU_24362, PEQU_24409, PEQU_24463, PEQU_24469, PEQU_24516, PEQU_24565, PEQU_24770, PEQU_24809, PEQU_24843, PEQU_24860, PEQU_24876, PEQU_24940, PEQU_25028, PEQU_25051,
PEQU_25161, PEQU_25191, PEQU_25198, PEQU_25395, PEQU_25437, PEQU_25490, PEQU_25668, PEQU_25671, PEQU_25676, PEQU_25756, PEQU_25769, PEQU_25796, PEQU_25819, PEQU_25826, PEQU_25878, PEQU_25892, PEQU_25920, PEQU_25999, PEQU_26096, PEQU_26179, PEQU_26213, PEQU_26243, PEQU_26261, PEQU_26264, PEQU_26357,
PEQU_26379, PEQU_26380, PEQU_26409, PEQU_26640, PEQU_26931, PEQU_26940, PEQU_27014, PEQU_27104, PEQU_27121, PEQU_27172, PEQU_27183, PEQU_27188, PEQU_27238, PEQU_27297, PEQU_27343, PEQU_27346, PEQU_27347, PEQU_27443, PEQU_27667, PEQU_27700, PEQU_27725, PEQU_27763, PEQU_27832, PEQU_27923, PEQU_28011,
PEQU_28080, PEQU_28094, PEQU_28122, PEQU_28158, PEQU_28190, PEQU_28198, PEQU_28353, PEQU_28367, PEQU_28407, PEQU_28468, PEQU_28499, PEQU_28603, PEQU_28750, PEQU_28907, PEQU_29050, PEQU_29107, PEQU_29154, PEQU_29345, PEQU_29465, PEQU_29663, PEQU_29672, PEQU_29673, PEQU_29763, PEQU_29812, PEQU_29944,
PEQU_30003, PEQU_30014, PEQU_30093, PEQU_30137, PEQU_30234, PEQU_30263, PEQU_30269, PEQU_30278, PEQU_30313, PEQU_30329, PEQU_30368, PEQU_30399, PEQU_30477, PEQU_30503, PEQU_30572, PEQU_30573, PEQU_30635, PEQU_30657, PEQU_30659, PEQU_30841, PEQU_30898, PEQU_30917, PEQU_31114, PEQU_31258, PEQU_31507,
PEQU_31547, PEQU_31679, PEQU_31683, PEQU_31699, PEQU_31700, PEQU_31712, PEQU_31725, PEQU_31788, PEQU_31819, PEQU_32096, PEQU_32100, PEQU_32120, PEQU_32126, PEQU_32130, PEQU_32188, PEQU_32453, PEQU_32565, PEQU_32587, PEQU_32615, PEQU_32641, PEQU_32663, PEQU_32794, PEQU_32827, PEQU_32855, PEQU_32877,
PEQU_32895, PEQU_32929, PEQU_32982, PEQU_33048, PEQU_33077, PEQU_33199, PEQU_33256, PEQU_33294, PEQU_33339, PEQU_33439, PEQU_33624, PEQU_33650, PEQU_33670, PEQU_33678, PEQU_33799, PEQU_33802, PEQU_33845, PEQU_33855, PEQU_33993, PEQU_34020, PEQU_34043, PEQU_34355, PEQU_34404, PEQU_34405, PEQU_34472,
PEQU_34496, PEQU_34670, PEQU_34709, PEQU_34773, PEQU_34809, PEQU_34812, PEQU_34851, PEQU_34853, PEQU_34863, PEQU_34947, PEQU_34967, PEQU_34998, PEQU_35069, PEQU_35083, PEQU_35272, PEQU_35313, PEQU_35346, PEQU_35545, PEQU_35735, PEQU_35852, PEQU_35919, PEQU_35926, PEQU_35951, PEQU_35973, PEQU_35982,
PEQU_36024, PEQU_36110, PEQU_36154, PEQU_36382, PEQU_36511, PEQU_36540, PEQU_36566, PEQU_36587, PEQU_36630, PEQU_36641, PEQU_36684, PEQU_36823, PEQU_36851, PEQU_36888, PEQU_37036, PEQU_37100, PEQU_37154, PEQU_37222, PEQU_37486, PEQU_37573, PEQU_37582, PEQU_37685, PEQU_37762, PEQU_37810, PEQU_37812,
PEQU_37895, PEQU_38010, PEQU_38149, PEQU_38166, PEQU_38249, PEQU_38251, PEQU_38293, PEQU_38410, PEQU_38447, PEQU_38466, PEQU_38477, PEQU_38538, PEQU_38587, PEQU_38651, PEQU_38658, PEQU_38692, PEQU_38730, PEQU_38774, PEQU_38863, PEQU_39035, PEQU_39036, PEQU_39044, PEQU_39061, PEQU_39063, PEQU_39077,
PEQU_39111, PEQU_39169, PEQU_39293, PEQU_39312, PEQU_39354, PEQU_39448, PEQU_39454, PEQU_39512, PEQU_39516, PEQU_39537, PEQU_39548, PEQU_39584, PEQU_39655, PEQU_39710, PEQU_39724, PEQU_39766, PEQU_39826, PEQU_39900, PEQU_39936, PEQU_40007, PEQU_40016, PEQU_40018, PEQU_40165, PEQU_40267, PEQU_40286,
PEQU_40375, PEQU_40503, PEQU_40693, PEQU_41038, PEQU_41049, PEQU_41164, PEQU_41169, PEQU_41192, PEQU_41273, PEQU_41323, PEQU_41431, PEQU_41433, PEQU_41578, PEQU_41590, PEQU_41602, PEQU_41616, PEQU_41821, PEQU_41930, PEQU_41940, PEQU_41974, PEQU_41993, PEQU_42039, PEQU_42232, PEQU_42233, PEQU_42243,
PEQU_42244, PEQU_42272
